Bacterial secretion system - Bacillus halotolerans
KEGG pathway bht03070
Organism: Bacillus halotolerans (Prokaryotes > Bacteria > Bacilli > Bacillus)
Projected from a reference pathway through KEGG orthologs, so not all of it need apply to this organism.
Only part of this genome's gene assignments is listed here.
Class: Environmental Information Processing > Membrane transport

Genes
* DIC78_01415: signal recognition particle-docking protein FtsY [K03110]
* tatC (DIC78_06825): sec-independent protein translocase protein TatC [K03118]
* tatC (DIC78_08685): sec-independent protein translocase protein TatC [K03118]
* yajC (DIC78_17790): preprotein translocase subunit YajC [K03210]
